Glycerophospholipid metabolism in Leptospira gomenensis

Class: Membrane lipid metabolism. Proteins placed by automatic annotation (unreviewed entries).

Member: glycerol-3-phosphate dehydrogenase [NAD(P)(+)] (EC 1.1.1.94); glycerol-3-phosphate dehydrogenase (NAD(+)) (EC 1.1.1.8). Genes: gpsA (EHQ17_12190, A0A5F1Y9U7)
  sn-glycerol 3-phosphate + NAD(+) = dihydroxyacetone phosphate + NADH + H(+) [RHEA:11092]
  sn-glycerol 3-phosphate + NADP(+) = dihydroxyacetone phosphate + NADPH + H(+) [RHEA:11096]
